N-glycan degradation in Exophiala spinifera

Class: Glycan metabolism. Proteins placed by automatic annotation (unreviewed entries).

Other members. Genes: PV08_10783 (A0A0D2AXS9)
